Lipoic acid metabolism - Podospora anserina
KEGG pathway pan00785
Organism: Podospora anserina (Eukaryotes > Fungi > Ascomycetes > Sordariomycetes)
The steps and any description are KEGG's general ones. This genome's genes are matched to them by orthology.
Class: Metabolism > Metabolism of cofactors and vitamins

Pyruvate oxidation, pyruvate => acetyl-CoA (module M00307, complete in this genome):
(1) Pyruvate + Thiamin diphosphate => 2-(alpha-Hydroxyethyl)thiamine diphosphate. Pyruvate + Thiamin diphosphate <=> 2-(alpha-Hydroxyethyl)thiamine diphosphate + CO2 (R00014, EC 1.2.4.1). Catalysed by pyruvate dehydrogenase E1 component subunit alpha: PODANSg5406; pyruvate dehydrogenase E1 component subunit beta: PODANSg4052.
(2) 2-(alpha-Hydroxyethyl)thiamine diphosphate + Enzyme N6-(lipoyl)lysine <=> [Dihydrolipoyllysine-residue acetyltransferase] S-acetyldihydrolipoyllysine + Thiamin diphosphate (R03270, EC 1.2.4.1). Catalysed by pyruvate dehydrogenase E1 component subunit alpha: PODANSg5406; pyruvate dehydrogenase E1 component subunit beta: PODANSg4052.
(3) [Dihydrolipoyllysine-residue acetyltransferase] S-acetyldihydrolipoyllysine => Acetyl-CoA + Enzyme N6-(dihydrolipoyl)lysine. Acetyl-CoA + Enzyme N6-(dihydrolipoyl)lysine <=> CoA + [Dihydrolipoyllysine-residue acetyltransferase] S-acetyldihydrolipoyllysine (R02569, EC 2.3.1.12). Catalysed by pyruvate dehydrogenase E2 component (dihydrolipoyllysine-residue acetyltransferase): PODANSg6031.
- Alternative to steps 1-3: Pyruvate => Acetyl-CoA. Pyruvate + CoA + NAD+ <=> Acetyl-CoA + CO2 + NADH + H+ (R00209, EC 1.2.1.104). Catalysed by pyruvate dehydrogenase E1 component subunit alpha: PODANSg5406; pyruvate dehydrogenase E1 component subunit beta: PODANSg4052; dihydrolipoyl dehydrogenase: PODANSg9262; pyruvate dehydrogenase E2 component (dihydrolipoyllysine-residue acetyltransferase): PODANSg6031.
(4) Enzyme N6-(dihydrolipoyl)lysine <=> Enzyme N6-(lipoyl)lysine. Enzyme N6-(dihydrolipoyl)lysine + NAD+ <=> Enzyme N6-(lipoyl)lysine + NADH + H+ (R07618, EC 1.8.1.4). Catalysed by dihydrolipoyl dehydrogenase: PODANSg9262.

Glycine cleavage system (module M00621, complete in this genome):
(1) Glycine + Lipoylprotein <=> [Protein]-S8-aminomethyldihydrolipoyllysine + CO2 (R03425, EC 1.4.4.2). Catalysed by glycine cleavage system P protein (glycine dehydrogenase): PODANSg3579.
(2) [Protein]-S8-aminomethyldihydrolipoyllysine + Tetrahydrofolate <=> Dihydrolipoylprotein + 5,10-Methylenetetrahydrofolate + Ammonia (R04125, EC 2.1.2.10). Catalysed by glycine cleavage system T protein (aminomethyltransferase): PODANSg2101.
(3) Dihydrolipoylprotein <=> Lipoylprotein. Dihydrolipoylprotein + NAD+ <=> Lipoylprotein + NADH + H+ (R03815, EC 1.8.1.4). Catalysed by dihydrolipoyl dehydrogenase: PODANSg9262.
(4) From the substrate of step 2: Glycine + Tetrahydrofolate => Ammonia + 5,10-Methylenetetrahydrofolate. Glycine + Tetrahydrofolate + NAD+ <=> 5,10-Methylenetetrahydrofolate + Ammonia + CO2 + NADH + H+ (R01221, EC 1.4.1.27). Catalysed by glycine cleavage system P protein (glycine dehydrogenase): PODANSg3579; dihydrolipoyl dehydrogenase: PODANSg9262; glycine cleavage system T protein (aminomethyltransferase): PODANSg2101; glycine cleavage system H protein: PODANSg8430.

Lipoic acid biosynthesis, eukaryotes, octanoyl-ACP => dihydrolipoyl-H (module M00882, complete in this genome):
(1) Octanoyl-[acp] => [Glycine cleavage system H]-N6-octanoyl-L-lysine. Octanoyl-[acp] + Glycine cleavage system H <=> [Glycine cleavage system H]-N6-octanoyl-L-lysine + Acyl-carrier protein (R12428, EC 2.3.1.181). Catalysed by lipoyl(octanoyl) transferase 2: PODANSg4013.
(2) [Glycine cleavage system H]-N6-octanoyl-L-lysine => Dihydrolipoylprotein. [Glycine cleavage system H]-N6-octanoyl-L-lysine + [Fe-S] cluster scaffold protein carrying a [4Fe-4S]2+ cluster + 2 S-Adenosyl-L-methionine + 2 Reduced [2Fe-2S] ferredoxin + 8 H+ <=> Dihydrolipoylprotein + [Fe-S] cluster scaffold protein + 2 Hydrogen sulfide + 4 Fe2+ + 2 L-Methionine + 2 5'-Deoxyadenosine + 2 Oxidized [2Fe-2S] ferredoxin (R12424, EC 2.8.1.8). Catalysed by lipoyl synthase: PODANSg3928.

Further reactions:
- [Lipoyl-carrier protein E2]-N6-octanoyl-L-lysine => Enzyme N6-(dihydrolipoyl)lysine. [Lipoyl-carrier protein E2]-N6-octanoyl-L-lysine + [Fe-S] cluster scaffold protein carrying a [4Fe-4S]2+ cluster + 2 S-Adenosyl-L-methionine + 2 Reduced [2Fe-2S] ferredoxin + 8 H+ <=> Enzyme N6-(dihydrolipoyl)lysine + [Fe-S] cluster scaffold protein + 2 Hydrogen sulfide + 4 Fe2+ + 2 L-Methionine + 2 5'-Deoxyadenosine + 2 Oxidized [2Fe-2S] ferredoxin (R12423, EC 2.8.1.8). Catalysed by lipoyl synthase: PODANSg3928.
- Links Enzyme N6-(dihydrolipoyl)lysine + 2-Methylpropanoyl-CoA and [Dihydrolipoyllysine-residue (2-methylpropanoyl)transferase] S-(2-methylpropanoyl)dihydrolipoyllysine. 2-Methylpropanoyl-CoA + Enzyme N6-(dihydrolipoyl)lysine <=> CoA + [Dihydrolipoyllysine-residue (2-methylpropanoyl)transferase] S-(2-methylpropanoyl)dihydrolipoyllysine (R02662, EC 2.3.1.168). Catalysed by 2-oxoisovalerate dehydrogenase E2 component (dihydrolipoyl transacylase): PODANSg2063.
- Links Enzyme N6-(dihydrolipoyl)lysine + (S)-2-Methylbutanoyl-CoA and [Dihydrolipoyllysine-residue (2-methylpropanoyl)transferase] S-(2-methylbutanoyl)dihydrolipoyllysine. (S)-2-Methylbutanoyl-CoA + Enzyme N6-(dihydrolipoyl)lysine <=> CoA + [Dihydrolipoyllysine-residue (2-methylpropanoyl)transferase] S-(2-methylbutanoyl)dihydrolipoyllysine (R03174, EC 2.3.1.168). Catalysed by 2-oxoisovalerate dehydrogenase E2 component (dihydrolipoyl transacylase): PODANSg2063.
- Links Enzyme N6-(dihydrolipoyl)lysine + 3-Methylbutanoyl-CoA and [Dihydrolipoyllysine-residue (2-methylpropanoyl)transferase] S-(3-methylbutanoyl)dihydrolipoyllysine. 3-Methylbutanoyl-CoA + Enzyme N6-(dihydrolipoyl)lysine <=> CoA + [Dihydrolipoyllysine-residue (2-methylpropanoyl)transferase] S-(3-methylbutanoyl)dihydrolipoyllysine (R04097, EC 2.3.1.168). Catalysed by 2-oxoisovalerate dehydrogenase E2 component (dihydrolipoyl transacylase): PODANSg2063.
- 2-Oxoglutarate + Thiamin diphosphate => 3-Carboxy-1-hydroxypropyl-ThPP. 2-Oxoglutarate + Thiamin diphosphate <=> 3-Carboxy-1-hydroxypropyl-ThPP + CO2 (R00621, EC 1.2.4.2). Catalysed by 2-oxoglutarate dehydrogenase E1 component: PODANSg7089.
- 3-Carboxy-1-hydroxypropyl-ThPP + Enzyme N6-(lipoyl)lysine <=> [Dihydrolipoyllysine-residue succinyltransferase] S-succinyldihydrolipoyllysine + Thiamin diphosphate (R03316, EC 1.2.4.2). Catalysed by 2-oxoglutarate dehydrogenase E1 component: PODANSg7089.
- Links Thiamin diphosphate + 3-Methyl-2-oxobutanoic acid and 2-Methyl-1-hydroxypropyl-ThPP. 3-Methyl-2-oxobutanoic acid + Thiamin diphosphate <=> 2-Methyl-1-hydroxypropyl-ThPP + CO2 (R07599, EC 1.2.4.4). Catalysed by 2-oxoisovalerate dehydrogenase E1 component subunit alpha: PODANSg3246; 2-oxoisovalerate dehydrogenase E1 component subunit beta: PODANSg2968.
- Links 2-Methyl-1-hydroxypropyl-ThPP + Enzyme N6-(lipoyl)lysine and Thiamin diphosphate + [Dihydrolipoyllysine-residue (2-methylpropanoyl)transferase] S-(2-methylpropanoyl)dihydrolipoyllysine. 2-Methyl-1-hydroxypropyl-ThPP + Enzyme N6-(lipoyl)lysine <=> [Dihydrolipoyllysine-residue (2-methylpropanoyl)transferase] S-(2-methylpropanoyl)dihydrolipoyllysine + Thiamin diphosphate (R07600, EC 1.2.4.4). Catalysed by 2-oxoisovalerate dehydrogenase E1 component subunit alpha: PODANSg3246; 2-oxoisovalerate dehydrogenase E1 component subunit beta: PODANSg2968.
- Links Thiamin diphosphate + 4-Methyl-2-oxopentanoate and 3-Methyl-1-hydroxybutyl-ThPP. 4-Methyl-2-oxopentanoate + Thiamin diphosphate <=> 3-Methyl-1-hydroxybutyl-ThPP + CO2 (R07601, EC 1.2.4.4). Catalysed by 2-oxoisovalerate dehydrogenase E1 component subunit alpha: PODANSg3246; 2-oxoisovalerate dehydrogenase E1 component subunit beta: PODANSg2968.
- Links 3-Methyl-1-hydroxybutyl-ThPP + Enzyme N6-(lipoyl)lysine and Thiamin diphosphate + [Dihydrolipoyllysine-residue (2-methylpropanoyl)transferase] S-(3-methylbutanoyl)dihydrolipoyllysine. 3-Methyl-1-hydroxybutyl-ThPP + Enzyme N6-(lipoyl)lysine <=> [Dihydrolipoyllysine-residue (2-methylpropanoyl)transferase] S-(3-methylbutanoyl)dihydrolipoyllysine + Thiamin diphosphate (R07602, EC 1.2.4.4). Catalysed by 2-oxoisovalerate dehydrogenase E1 component subunit alpha: PODANSg3246; 2-oxoisovalerate dehydrogenase E1 component subunit beta: PODANSg2968.
- Links Thiamin diphosphate + (S)-3-Methyl-2-oxopentanoic acid and 2-Methyl-1-hydroxybutyl-ThPP. (S)-3-Methyl-2-oxopentanoic acid + Thiamin diphosphate <=> 2-Methyl-1-hydroxybutyl-ThPP + CO2 (R07603, EC 1.2.4.4). Catalysed by 2-oxoisovalerate dehydrogenase E1 component subunit alpha: PODANSg3246; 2-oxoisovalerate dehydrogenase E1 component subunit beta: PODANSg2968.
- Links 2-Methyl-1-hydroxybutyl-ThPP + Enzyme N6-(lipoyl)lysine and Thiamin diphosphate + [Dihydrolipoyllysine-residue (2-methylpropanoyl)transferase] S-(2-methylbutanoyl)dihydrolipoyllysine. 2-Methyl-1-hydroxybutyl-ThPP + Enzyme N6-(lipoyl)lysine <=> [Dihydrolipoyllysine-residue (2-methylpropanoyl)transferase] S-(2-methylbutanoyl)dihydrolipoyllysine + Thiamin diphosphate (R07604, EC 1.2.4.4). Catalysed by 2-oxoisovalerate dehydrogenase E1 component subunit alpha: PODANSg3246; 2-oxoisovalerate dehydrogenase E1 component subunit beta: PODANSg2968.
- [Dihydrolipoyllysine-residue succinyltransferase] S-glutaryldihydrolipoyllysine => Enzyme N6-(dihydrolipoyl)lysine + Glutaryl-CoA. Glutaryl-CoA + Enzyme N6-(dihydrolipoyl)lysine <=> CoA + [Dihydrolipoyllysine-residue succinyltransferase] S-glutaryldihydrolipoyllysine (R02571, EC 2.3.1.61). Catalysed by 2-oxoglutarate dehydrogenase E2 component (dihydrolipoamide succinyltransferase): PODANSg9218.
- [Dihydrolipoyllysine-residue succinyltransferase] S-succinyldihydrolipoyllysine => Succinyl-CoA + Enzyme N6-(dihydrolipoyl)lysine. Succinyl-CoA + Enzyme N6-(dihydrolipoyl)lysine <=> CoA + [Dihydrolipoyllysine-residue succinyltransferase] S-succinyldihydrolipoyllysine (R02570, EC 2.3.1.61). Catalysed by 2-oxoglutarate dehydrogenase E2 component (dihydrolipoamide succinyltransferase): PODANSg9218.
- (R)-Lipoate => Lipoyl-AMP. ATP + (R)-Lipoate <=> Diphosphate + Lipoyl-AMP (R07770, EC 6.3.1.20). Catalysed by lipoate---protein ligase: PODANSg6825.
- Octanoic acid => [Lipoyl-carrier protein E2]-N6-octanoyl-L-lysine. ATP + Octanoic acid + Lipoyl-carrier protein E2 <=> [Lipoyl-carrier protein E2]-N6-octanoyl-L-lysine + AMP + Diphosphate (R12429, EC 6.3.1.20). Catalysed by lipoate---protein ligase: PODANSg6825.
- (R)-Lipoate => Lipoylprotein. ATP + (R)-Lipoate + Glycine cleavage system H <=> Lipoylprotein + AMP + Diphosphate (R12433, EC 6.3.1.20). Catalysed by lipoate---protein ligase: PODANSg6825.
- Dihydrolipoate => Dihydrolipoyl-AMP. ATP + Dihydrolipoate <=> Dihydrolipoyl-AMP + Diphosphate (R12434). Catalysed by lipoate---protein ligase: PODANSg6825.
- (R)-Lipoate => Enzyme N6-(lipoyl)lysine. ATP + (R)-Lipoate + Lipoyl-carrier protein E2 <=> Enzyme N6-(lipoyl)lysine + AMP + Diphosphate (R12449, EC 6.3.1.20). Catalysed by lipoate---protein ligase: PODANSg6825.

Modules complete in this genome:
- Glycine cleavage system (M00621)
- Pyruvate oxidation, pyruvate => acetyl-CoA (M00307)
- Lipoic acid biosynthesis, eukaryotes, octanoyl-ACP => dihydrolipoyl-H (M00882)
